A KEGG organism pathway
Organism: Pseudomonas versuta (Prokaryotes > Bacteria > other Gammaproteobacteria > Pseudomonas)
Derived from the reference map by orthology, which does not show that the pathway is active here.

Reactions
UDP-N-acetyl-alpha-D-glucosamine => UDP-N-acetyl-3-(1-carboxyvinyl)-D-glucosamine. Phosphoenolpyruvate + UDP-N-acetyl-alpha-D-glucosamine <=> UDP-N-acetyl-3-(1-carboxyvinyl)-D-glucosamine + Orthophosphate (R00660, EC 2.5.1.7). Catalysed by UDP-N-acetylglucosamine 1-carboxyvinyltransferase: AOC04_16055.
UDP-N-acetyl-3-(1-carboxyvinyl)-D-glucosamine => UDP-N-acetylmuramate. UDP-N-acetylmuramate + NAD+ <=> UDP-N-acetyl-3-(1-carboxyvinyl)-D-glucosamine + NADH + H+ (R03191, EC 1.3.1.98). Catalysed by UDP-N-acetylmuramate dehydrogenase: AOC04_03080.
UDP-N-acetylmuramate => UDP-N-acetylmuramoyl-L-alanine. ATP + UDP-N-acetylmuramate + L-Alanine <=> ADP + Orthophosphate + UDP-N-acetylmuramoyl-L-alanine (R03193, EC 6.3.2.8). Catalysed by UDP-N-acetylmuramate--alanine ligase: murC (AOC04_01010).
UDP-N-acetylmuramoyl-L-alanine => UDP-N-acetylmuramoyl-L-alanyl-D-glutamate. ATP + UDP-N-acetylmuramoyl-L-alanine + D-Glutamate <=> ADP + Orthophosphate + UDP-N-acetylmuramoyl-L-alanyl-D-glutamate (R02783, EC 6.3.2.9). Catalysed by UDP-N-acetylmuramoylalanine--D-glutamate ligase: murD (AOC04_00995).
UDP-N-acetylmuramoyl-L-alanyl-gamma-D-glutamyl-L-lysine + D-Alanyl-D-alanine => UDPMurNAc(oyl-L-Ala-D-gamma-Glu-L-Lys-D-Ala-D-Ala). ATP + UDP-N-acetylmuramoyl-L-alanyl-gamma-D-glutamyl-L-lysine + D-Alanyl-D-alanine <=> ADP + Orthophosphate + UDPMurNAc(oyl-L-Ala-D-gamma-Glu-L-Lys-D-Ala-D-Ala) (R04573, EC 6.3.2.10). Catalysed by UDP-N-acetylmuramoyl-tripeptide--D-alanyl-D-alanine ligase: AOC04_00985.
UDPMurNAc(oyl-L-Ala-D-gamma-Glu-L-Lys-D-Ala-D-Ala) + di-trans,poly-cis-Undecaprenyl phosphate => MurAc(oyl-L-Ala-D-gamma-Glu-L-Lys-D-Ala-D-Ala)-diphospho-undecaprenol. UDPMurNAc(oyl-L-Ala-D-gamma-Glu-L-Lys-D-Ala-D-Ala) + di-trans,poly-cis-Undecaprenyl phosphate <=> UMP + MurAc(oyl-L-Ala-D-gamma-Glu-L-Lys-D-Ala-D-Ala)-diphospho-undecaprenol (R05629, EC 2.7.8.13). Catalysed by phospho-N-acetylmuramoyl-pentapeptide-transferase: AOC04_00990.
MurAc(oyl-L-Ala-D-gamma-Glu-L-Lys-D-Ala-D-Ala)-diphospho-undecaprenol => Undecaprenyl-diphospho-N-acetylmuramoyl-(N-acetylglucosamine)-L-alanyl-gamma-D-glutamyl-L-lysyl-D-alanyl-D-alanine. MurAc(oyl-L-Ala-D-gamma-Glu-L-Lys-D-Ala-D-Ala)-diphospho-undecaprenol + UDP-N-acetyl-alpha-D-glucosamine <=> Undecaprenyl-diphospho-N-acetylmuramoyl-(N-acetylglucosamine)-L-alanyl-gamma-D-glutamyl-L-lysyl-D-alanyl-D-alanine + UDP (R05662, EC 2.4.1.227). Catalysed by UDP-N-acetylglucosamine--N-acetylmuramyl-(pentapeptide) pyrophosphoryl-undecaprenol N-acetylglucosamine transferase: murG (AOC04_01005).
UDP-N-acetylmuramoyl-L-alanyl-D-glutamate => UDP-N-acetylmuramoyl-L-alanyl-gamma-D-glutamyl-meso-2,6-diaminopimelate. ATP + UDP-N-acetylmuramoyl-L-alanyl-D-glutamate + meso-2,6-Diaminoheptanedioate <=> ADP + Orthophosphate + UDP-N-acetylmuramoyl-L-alanyl-gamma-D-glutamyl-meso-2,6-diaminopimelate (R02788, EC 6.3.2.13). Catalysed by UDP-N-acetylmuramoyl-L-alanyl-D-glutamate--2,6-diaminopimelate ligase: AOC04_00980.
UDP-N-acetylmuramoyl-L-alanyl-gamma-D-glutamyl-meso-2,6-diaminopimelate + D-Alanyl-D-alanine => UDP-N-acetylmuramoyl-L-alanyl-D-glutamyl-6-carboxy-L-lysyl-D-alanyl-D-alanine. ATP + UDP-N-acetylmuramoyl-L-alanyl-gamma-D-glutamyl-meso-2,6-diaminopimelate + D-Alanyl-D-alanine <=> ADP + Orthophosphate + UDP-N-acetylmuramoyl-L-alanyl-D-glutamyl-6-carboxy-L-lysyl-D-alanyl-D-alanine (R04617, EC 6.3.2.10). Catalysed by UDP-N-acetylmuramoyl-tripeptide--D-alanyl-D-alanine ligase: AOC04_00985.
UDP-N-acetylmuramoyl-L-alanyl-D-glutamyl-6-carboxy-L-lysyl-D-alanyl-D-alanine + di-trans,poly-cis-Undecaprenyl phosphate => Undecaprenyl-diphospho-N-acetylmuramoyl-L-alanyl-D-glutamyl-meso-2,6-diaminopimeloyl-D-alanyl-D-alanine. UDP-N-acetylmuramoyl-L-alanyl-D-glutamyl-6-carboxy-L-lysyl-D-alanyl-D-alanine + di-trans,poly-cis-Undecaprenyl phosphate <=> UMP + Undecaprenyl-diphospho-N-acetylmuramoyl-L-alanyl-D-glutamyl-meso-2,6-diaminopimeloyl-D-alanyl-D-alanine (R05630, EC 2.7.8.13). Catalysed by phospho-N-acetylmuramoyl-pentapeptide-transferase: AOC04_00990.
Undecaprenyl-diphospho-N-acetylmuramoyl-L-alanyl-D-glutamyl-meso-2,6-diaminopimeloyl-D-alanyl-D-alanine => Undecaprenyl-diphospho-N-acetylmuramoyl-(N-acetylglucosamine)-L-alanyl-D-glutamyl-meso-2,6-diaminopimeloyl-D-alanyl-D-alanine. Undecaprenyl-diphospho-N-acetylmuramoyl-L-alanyl-D-glutamyl-meso-2,6-diaminopimeloyl-D-alanyl-D-alanine + UDP-N-acetyl-alpha-D-glucosamine <=> Undecaprenyl-diphospho-N-acetylmuramoyl-(N-acetylglucosamine)-L-alanyl-D-glutamyl-meso-2,6-diaminopimeloyl-D-alanyl-D-alanine + UDP (R05032, EC 2.4.1.227). Catalysed by UDP-N-acetylglucosamine--N-acetylmuramyl-(pentapeptide) pyrophosphoryl-undecaprenol N-acetylglucosamine transferase: murG.
UDP-N-acetyl-3-(1-carboxyvinyl)-D-glucosamine => UDP-N-acetylmuramate. UDP-N-acetylmuramate + NADP+ <=> UDP-N-acetyl-3-(1-carboxyvinyl)-D-glucosamine + NADPH + H+ (R03192, EC 1.3.1.98). Catalysed by UDP-N-acetylmuramate dehydrogenase: AOC04_03080.
D-Alanine <=> D-Alanyl-D-alanine. ATP + 2 D-Alanine <=> ADP + Orthophosphate + D-Alanyl-D-alanine (R01150, EC 6.3.2.4). Catalysed by D-alanine-D-alanine ligase: AOC04_01015.
trans,trans-Farnesyl diphosphate => di-trans,poly-cis-Undecaprenyl diphosphate. trans,trans-Farnesyl diphosphate + 8 Isopentenyl diphosphate <=> di-trans,poly-cis-Undecaprenyl diphosphate + 8 Diphosphate (R06447, EC 2.5.1.31). Catalysed by undecaprenyl diphosphate synthase: AOC04_15135.
di-trans,poly-cis-Undecaprenyl diphosphate => di-trans,poly-cis-Undecaprenyl phosphate. di-trans,poly-cis-Undecaprenyl diphosphate + H2O <=> di-trans,poly-cis-Undecaprenyl phosphate + Orthophosphate (R05627, EC 3.6.1.27). Catalysed by undecaprenyl-diphosphatase: AOC04_09360.

Other genes on the map
mtgA (AOC04_21545): monofunctional biosynthetic peptidoglycan transglycosylase [K03814; EC 2.4.99.28]
AOC04_18675: peptidase [K05366; EC 2.4.99.28, 3.4.16.4]
AOC04_16625: penicillin-binding protein 1B [K05365; EC 2.4.99.28, 3.4.16.4]
AOC04_17605: penicillin-binding protein 1C [K05367; EC 2.4.99.28]
AOC04_01000: cell division protein FtsW [K03588; EC 2.4.99.28]
AOC04_23135: rod shape-determining protein RodA [K05837; EC 2.4.99.28]
AOC04_07020: penicillin-binding protein 2 [K05515; EC 3.4.16.4]
AOC04_23130: penicillin-binding protein 2 [K05515; EC 3.4.16.4]
AOC04_00975: cell division protein [K03587; EC 3.4.16.4]
AOC04_23150: D-alanyl-D-alanine carboxypeptidase [K07258; EC 3.4.16.4]
AOC04_13995: D-alanyl-D-alanine carboxypeptidase [K07259; EC 3.4.16.4, 3.4.21.-]

The pathway described above: Peptidoglycan biosynthesis - Pseudomonas versuta
KEGG pathway ppsy00550
Class: Metabolism > Glycan biosynthesis and metabolism
